A KEGG organism pathway
Organism: Talaromyces rugulosus (Eukaryotes > Fungi > Ascomycetes > Eurotiomycetes)
Projected from a reference pathway through KEGG orthologs, so not all of it need apply to this organism.

[Genes]
  TRUGW13939_01928: uncharacterized protein [K01207; EC 3.2.1.52]
  TRUGW13939_04026: uncharacterized protein [K01207; EC 3.2.1.52]
  TRUGW13939_04924: uncharacterized protein [K01207; EC 3.2.1.52]

The pathway described above: beta-Lactam resistance - Talaromyces rugulosus
KEGG pathway trg01501
Class: Human Diseases > Drug resistance: antimicrobial
